Ether lipid metabolism in Arabidopsis lyrata subsp. lyrata
Subsystem of Path2Models BMID000000141464, a genome-scale metabolic model of Arabidopsis lyrata subsp. lyrata. It holds 11 reactions and 28 genes.
The model assigns no subsystems; reactions are grouped by the KEGG pathway of their KEGG reaction, so a group may be only a fragment of its pathway. Arrows are two-way because the pipeline did not curate directions.

- 1-alkyl-sn-glycero-3-phosphocholine + fatty acid anion ⇌ 2-acyl-1-alkyl-sn-glycero-3-phosphocholine + H2O in the intracellular. Plasmanylcholine 2-acylhydrolase (EC 3.1.1.4), encoded by LOC9309201 or LOC9319809 or LOC9312468 or LOC9325330 or LOC9318091.
- 1-alkyl-sn-glycero-3-phosphocholine + acyl-CoA ⇌ CoA + 2-acyl-1-alkyl-sn-glycero-3-phosphocholine in the intracellular. Acyl-CoA:1-alkyl-sn-glycero-3-phosphocholine O-acyltransferase (EC 2.3.1.23, 2.3.1.63), encoded by LOC9325330 or LOC9318091 or LOC9309201 or LOC9319809 or LOC9312468.
- 1-alkyl-sn-glycero-3-phosphocholine + acetyl-CoA(4-) ⇌ CoA + 1-alkyl-2-acetyl-sn-glycero-3-phosphocholine in the intracellular. Acetyl-CoA:1-alkyl-sn-glycero-3-phosphocholine 2-O-acetyltransferase (EC 2.3.1.67), encoded by LOC9325330 or LOC9318091 or LOC9326015 or LOC9324046.
- H(+) + 1-alkyl-sn-glycero-3-phosphocholine + acetate ⇌ 1-alkyl-2-acetyl-sn-glycero-3-phosphocholine + H2O in the intracellular. 1-Alkyl-2-acetyl-sn-glycero-3-phosphocholine acetohydrolase (EC 3.1.1.47), encoded by LOC9325330 or LOC9318091 or LOC9326015 or LOC9324046.
- H2O + 2-Acyl-1-alkyl-sn-glycero-3-phosphate ⇌ 2 H(+) + phosphate + 1-alkyl-2-acyl-sn-glycerol in the intracellular. 1-Alkyl-2-acyl-sn-glycero-3-phosphate phosphohydrolase (EC 3.1.3.4), encoded by LOC9320807 or LOC9301550.
- CDP-ethanolamine(1-) + 1-alkyl-2-acyl-sn-glycerol ⇌ CMP + 1-alkyl-2-acyl-sn-glycero-3-phosphoethanolamine in the intracellular. CDPethanolamine:1-alkyl-2-acylglycerol ethanolaminephosphotransferase (EC 2.7.8.1), encoded by LOC9328820.
- 1-(alk-1-enyl)-sn-glycero-3-phosphoethanolamine + fatty acid anion ⇌ 1-(alk-1-enyl)-2-acyl-sn-glycero-3-phosphoethanolamine + H2O in the intracellular. Plasmenylethanolamine 2-acylhydrolase (EC 3.1.1.4), encoded by LOC9309201 or LOC9319809 or LOC9312468.
- H(+) + 1-(alk-1-enyl)-2-acyl-sn-glycero-3-phosphoethanolamine + CMP ⇌ 1-O-(alk-1-enyl)-2-O-acylglycerol + CDP-ethanolamine(1-) in the intracellular. R07384 (EC 2.7.8.1), encoded by LOC9328820 or LOC9320457 or LOC9320458 or LOC9316909 or LOC9313689 or LOC9328451 or LOC9318364.
- H(+) + phosphoethanolamine + 1-O-(alk-1-enyl)-2-O-acylglycerol ⇌ 1-(alk-1-enyl)-2-acyl-sn-glycero-3-phosphoethanolamine + H2O in the intracellular. Plasmenylethanolamine ethanolamine phosphohydrolase (EC 3.1.4.3), encoded by LOC9320457 or LOC9320458 or LOC9316909 or LOC9313689 or LOC9328451 or LOC9318364 or LOC9328820.
- H(+) + 1-(alk-1-enyl)-2-acyl-sn-glycero-3-phosphoethanolamine + H2O ⇌ ethanolamine + 2-Acyl-1-(1-alkenyl)-sn-glycero-3-phosphate in the intracellular. R07385 (EC 3.1.4.4), encoded by LOC9310795 or LOC9318496 or LOC9321174 or LOC9310794 or LOC9309029 or LOC9303125 or ARALYDRAFT_662345 or LOC9310321 or LOC9327765 or LOC9327881 or LOC9319093 or LOC9317883.
- CoA + 1-(alk-1-enyl)-2-acyl-sn-glycero-3-phosphoethanolamine ⇌ acyl-CoA + 1-(alk-1-enyl)-sn-glycero-3-phosphoethanolamine in the intracellular. Acyl-CoA:1-alkenylglycerophosphoethanolamine O-acyltransferase (EC 2.3.1.121), encoded by LOC9309201 or LOC9319809 or LOC9312468.